Cell cycle - Caloenas nicobarica (Nicobar pigeon)
KEGG pathway cnic04110
Organism: Caloenas nicobarica (Nicobar pigeon) (Eukaryotes > Animals > Birds > other Neoaves)
Genes are placed on KEGG's reference pathway by orthology. The organism may not use every step.
Only part of this genome's gene assignments is listed here.
Class: Cellular Processes > Cell growth and death

[Interactions and regulation (reference wiring, genes placed by orthology)]
GSK3B inhibits CCND1/CCND2/CCND3 by phosphorylation.
The complex of RBL1 + E2F5/E2F4 + TFDP1/TFDP2 represses expression of MYC.
MYC inhibits ZBTB17.
The complex of SMAD4/136000186 [SMAD4] + SMAD2/SMAD3 represses expression of MYC.
The complex of SMAD4/136000186 [SMAD4] + SMAD2/SMAD3 induces expression of CDKN1A.
CDKN1A inhibits the complex of CDK4/CDK6 + CCND1/CCND2/CCND3, the complex of CDK2 + CCNE2/CCNE1 and the complex of CDK2 + CCNA2/CCNA1.
The complex of CDK4/CDK6 + CCND1/CCND2/CCND3 inhibits RBL1/RBL2 and RB1 by phosphorylation.
RBL1/RBL2 dissociates from the complex of TFDP1/TFDP2 + E2F5/E2F4.
RB1 dissociates from the complex of TFDP1/TFDP2 + E2F1/E2F2/E2F3.
The complex of TFDP1/TFDP2 + E2F1/E2F2/E2F3 induces expression of CCNE2/CCNE1.
The complex of CDK2 + CCNE2/CCNE1 inhibits CDKN1B/CDKN1C and RB1 by phosphorylation.
CDKN1B/CDKN1C binds the complex of CDK4/CDK6 + CCND1/CCND2/CCND3.
CDKN1B/CDKN1C inhibits the complex of CDK2 + CCNA2/CCNA1.
The complex of CDK2 + CCNA2/CCNA1 inhibits CDC6, RB1, E2F1/E2F2/E2F3 and FZR1 by phosphorylation.
TGFB1/TGFB2/TGFB3 indirectly activates SMAD2/SMAD3.
The complex of SKP1/CUL1/RBX1 + SKP2 inhibits CDKN1B/CDKN1C and CDKN1A by ubiquitination.
MDM2 inhibits RB1.
ATM/ATR activates CHEK1/CHEK2 by phosphorylation.
CHEK1/CHEK2 inhibits CDC25A and CDC25B by phosphorylation.
CDC25A activates CDK4/CDK6, CDK2 and CDK1 by dephosphorylation.
CDC25B activates CDK1 by dephosphorylation.
TTK activates MAD1L1 by phosphorylation.
MAD1L1 activates MAD2L1/MAD2L2.
CDKN2C inhibits the complex of CDK4/CDK6 + CCND1/CCND2/CCND3.
GADD45B/GADD45A/GADD45G activates PCNA.
GADD45B/GADD45A/GADD45G inhibits CCNB1/CCNB2/CCNB3.
PCNA inhibits the complex of CDK4/CDK6 + CCND1/CCND2/CCND3.
SFN inhibits CCNB1/CCNB2/CCNB3.
BUB1 binds BUB3.
YWHAZ group (YWHAZ, YWHAQ, YWHAB, YWHAE, YWHAH, YWHAG) binds CDC25B.
The complex of BUB1B + MAD2L1/MAD2L2 + BUB3 inhibits ANAPC1 group (ANAPC1, ANAPC2, CDC27, ANAPC4, ANAPC5, CDC16, ANAPC7, CDC23, ANAPC10, ANAPC11, CDC26, ANAPC13, ANAPC15, ANAPC16).
The complex of CDC20 + ANAPC1 group inhibits PTTG1 by ubiquitination.
The complex of CDC20 + ANAPC1 group indirectly activates the complex of FZR1 + ANAPC1 group.
PTTG1 inhibits ESPL1.
ESPL1 inhibits the complex of SMC3 + STAG1/STAG2/135984748 [STAG1_2] + RAD21 + SMC1B/SMC1A.
The complex of FZR1 + ANAPC1 group inhibits PLK1 by ubiquitination.
PLK1 activates CDC25B by phosphorylation.
The complex of CDK7 + CCNH activates CDK1 and CDK2 by phosphorylation.
The complex of CDK1 + CCNA2/CCNA1 phosphorylates RB1.
The complex of CDK1 + CCNB1/CCNB2/CCNB3 activates PLK1 by phosphorylation.
The complex of SKP1/CUL1/RBX1 + SKP2 inhibits the complex of CDK2 + CCNE2/CCNE1 by ubiquitination.
ABL1 binds RB1.
HDAC2/HDAC1 binds RB1.
WEE1/135991847 [WEE1] inhibits CDK1 by phosphorylation.
CDKN1A indirectly inhibits FBXO5.
The complex of FBXO5 + ANAPC1 group inhibits FZR1.
CDC14A/CDC14B activates the complex of FZR1 + ANAPC1 group by dephosphorylation.

[Genes]
CDK1 (135990981): cyclin-dependent kinase 1 [K02087; EC 2.7.11.22, 2.7.11.23]
CDK4 (136000550): cyclin-dependent kinase 4 [K02089; EC 2.7.11.22]
CDK6 (135985221): cyclin-dependent kinase 6 [K02091; EC 2.7.11.22]
BUB1 (135987464): checkpoint serine/threonine-protein kinase [K02178; EC 2.7.11.1]
BUB3 (135990992): cell cycle arrest protein BUB3 [K02180]
CDK7 (136002325): cyclin-dependent kinase 7 [K02202; EC 2.7.11.22, 2.7.11.23]
CDK2 (136000449): cyclin-dependent kinase 2 [K02206; EC 2.7.11.22]
MCM5 (135999192): DNA replication licensing factor MCM5 [K02209; EC 5.6.2.3]
MCM7 (136002859): DNA replication licensing factor MCM7 [K02210; EC 5.6.2.3]
MCM4 (135985211): DNA replication licensing factor MCM4 [K02212; EC 5.6.2.3]
CDC6 (135998124): cell division control protein 6 [K02213]
CDC7 (136002078): cell division control protein 7 [K02214; EC 2.7.11.1]
CHEK1 (135998822): serine/threonine-protein kinase CHEK1 [K02216; EC 2.7.11.1]
ESPL1 (136000405): separase [K02365; EC 3.4.22.49]
MAD2L1 (135988666): mitotic spindle assembly checkpoint protein MAD2 [K02537]
MCM2 (135993073): DNA replication licensing factor MCM2 [K02540; EC 5.6.2.3]
MCM3 (135987204): DNA replication licensing factor MCM3 [K02541; EC 5.6.2.3]
MCM6 (135990288): DNA replication licensing factor MCM6 [K02542; EC 5.6.2.3]
ORC1 (136002302): origin recognition complex subunit 1 [K02603]
ORC2 (135990324): origin recognition complex subunit 2 [K02604]
ORC3 (135986604): origin recognition complex subunit 3 [K02605]
ORC4 (135990339): origin recognition complex subunit 4 [K02606]
ORC5 (135992000): origin recognition complex subunit 5 [K02607]
ORC6 (135992135): origin recognition complex subunit 6 [K02608]
GSK3B (135986996): glycogen synthase kinase 3 beta [K03083; EC 2.7.11.26]
SKP1 (135993884): S-phase kinase-associated protein 1 [K03094]
CUL1 (135985090): cullin 1 [K03347]
ANAPC1 (135986756): anaphase-promoting complex subunit 1 [K03348]
ANAPC2 (135996424): anaphase-promoting complex subunit 2 [K03349]
CDC27 (135997961): anaphase-promoting complex subunit 3 [K03350]
ANAPC4 (135988325): anaphase-promoting complex subunit 4 [K03351]
ANAPC5 (135995277): anaphase-promoting complex subunit 5 [K03352]
CDC16 (135987881): anaphase-promoting complex subunit 6 [K03353]
ANAPC7 (135995425): anaphase-promoting complex subunit 7 [K03354]
CDC23 (135993770): anaphase-promoting complex subunit 8 [K03355]
ANAPC10 (135988625): anaphase-promoting complex subunit 10 [K03357]
ANAPC11 (135996134): anaphase-promoting complex subunit 11 [K03358]
CDC26 (135996558): anaphase-promoting complex subunit 12 [K03359]
CDC20 (136001355): cell division cycle 20, cofactor of APC complex [K03363]
FZR1 (135999191): cell division cycle 20-like protein 1, cofactor of APC complex [K03364]
PPP2R1A (136000747): serine/threonine-protein phosphatase 2A regulatory subunit A [K03456]
RBX1 (136000471): E3 ubiquitin-protein ligase RBX1 [K03868; EC 2.3.2.32]
SKP2 (136001723): F-box and leucine-rich repeat protein 1 (S-phase kinase-associated protein 2) [K03875]
MYC (135985562): Myc proto-oncogene protein [K04377]
PPP2CB (135988129): serine/threonine-protein phosphatase 2A catalytic subunit [K04382; EC 3.1.3.16]
PPP2CA (135993874): serine/threonine-protein phosphatase 2A catalytic subunit [K04382; EC 3.1.3.16]
GADD45B (135999121): growth arrest and DNA-damage-inducible protein [K04402]
GADD45A (136001842): growth arrest and DNA-damage-inducible protein [K04402]
GADD45G (136001866): growth arrest and DNA-damage-inducible protein [K04402]
EP300 (135985740): E1A/CREB-binding protein [K04498; EC 2.3.1.48]
CREBBP (135994172): E1A/CREB-binding protein [K04498; EC 2.3.1.48]
SMAD2 (136001756): mothers against decapentaplegic homolog 2 [K04500]
136000186: mothers against decapentaplegic homolog 4 [K04501]
SMAD4 (136001645): mothers against decapentaplegic homolog 4 [K04501]
CCND1 (135988905): G1/S-specific cyclin-D1 [K04503]
RBL1 (135994757): retinoblastoma-like protein 1 [K04681]
E2F5 (135985964): transcription factor E2F4/5 [K04682]
E2F4 (135991983): transcription factor E2F4/5 [K04682]
TFDP1 (135984597): transcription factor Dp-1 [K04683]
ATM (135991230): serine-protein kinase ATM [K04728; EC 2.7.11.1]
PCNA (135998542): proliferating cell nuclear antigen [K04802]
CDC25B (135988034): M-phase inducer phosphatase 2 [K05866; EC 3.1.3.48]
CCNB1 (136002060): G2/mitotic-specific cyclin-B1 [K05868]
HDAC2 (135986702): histone deacetylase 1/2 [K06067; EC 3.5.1.98]
HDAC1 (135997683): histone deacetylase 1/2 [K06067; EC 3.5.1.98]
RB1 (136001942): retinoblastoma-associated protein [K06618]
ABL1 (135996408): abelson tyrosine-protein kinase 1 [K06619; EC 2.7.10.2]
E2F3 (135985567): transcription factor E2F3 [K06620]
CDKN2C (136001834): cyclin-dependent kinase inhibitor 2C [K06622]
CDKN1B (135991747): cyclin-dependent kinase inhibitor 1B [K06624]
CDKN1A (135997135): cyclin-dependent kinase inhibitor 1A [K06625]
CCNE2 (135985190): G1/S-specific cyclin-E1 [K06626]
CCNE1 (135991991): G1/S-specific cyclin-E1 [K06626]
CCNA2 (135988140): cyclin-A [K06627]
CCNA1 (136000671): cyclin-A [K06627]
CDC45 (135995259): cell division control protein 45 [K06628]
DBF4 (135985127): protein DBF4 [K06629]
DBF4B (135998091): protein DBF4 [K06629]
YWHAE (135995699): 14-3-3 protein epsilon [K06630]
PLK1 (135994230): polo-like kinase 1 [K06631; EC 2.7.11.21]
WEE1 (135989328): wee1-like protein kinase [K06632; EC 2.7.11.1]
135991847: wee1-like protein kinase [K06632; EC 2.7.11.1]
CCNH (136001676): cyclin H [K06634]
PTTG1 (135994056): securin [K06635]
SMC1B (135993694): structural maintenance of chromosome 1 [K06636]
SMC1A (135999628): structural maintenance of chromosome 1 [K06636]
BUB1B (135989394): mitotic checkpoint serine/threonine-protein kinase BUB1 beta [K06637; EC 2.7.11.1]
CDC14A (136001562): cell division cycle 14 [K06639; EC 3.1.3.16, 3.1.3.48]
CDC14B (136001615): cell division cycle 14 [K06639; EC 3.1.3.16, 3.1.3.48]
ATR (135991531): serine/threonine-protein kinase ATR [K06640; EC 2.7.11.1]
CHEK2 (135995052): serine/threonine-protein kinase CHEK2 [K06641; EC 2.7.11.1]
MDM2 (135998517): E3 ubiquitin-protein ligase Mdm2 [K06643; EC 2.3.2.27]
SFN (135997738): stratifin [K06644]
CDC25A (135985674): M-phase inducer phosphatase 1 [K06645; EC 3.1.3.48]
SMC3 (135990738): structural maintenance of chromosome 3 (chondroitin sulfate proteoglycan 6) [K06669]
RAD21 (135985208): cohesin complex subunit SCC1 [K06670]
135984748: cohesin complex subunit SA-1/2 [K06671]
STAG1 (135991253): cohesin complex subunit SA-1/2 [K06671]
STAG2 (135993282): cohesin complex subunit SA-1/2 [K06671]
NIPBL (136002607): cohesin loading factor subunit SCC2 [K06672]
MAD1L1 (135994178): mitotic spindle assembly checkpoint protein MAD1 [K06679]
TTK (135987287): serine/threonine-protein kinase TTK/MPS1 [K08866; EC 2.7.12.1]
E2F2 (135997797): transcription factor E2F2 [K09389]
TFDP2 (135991469): transcription factor Dp-2 [K09392]
CDKN1C (135989646): cyclin-dependent kinase inhibitor 1C [K09993]
CCND2 (136001195): G1/S-specific cyclin-D2 [K10151]
CCND3 (135997140): G1/S-specific cyclin-D3 [K10152]
FBXO5 (135986778): F-box protein 5 [K10292]
ZBTB17 (135997401): zinc finger and BTB domain-containing protein 17 [K10500]
CDT1 (135992014): chromatin licensing and DNA replication factor 1 [K10727]
ATRX (135993601): transcriptional regulator ATRX [K10779]
MAU2 (135998974): MAternally affected uncoordination [K11266]
PDS5A (135987927): sister chromatid cohesion protein PDS5 [K11267]
PDS5B (135990809): sister chromatid cohesion protein PDS5 [K11267]
ESCO1 (135985227): N-acetyltransferase [K11268; EC 2.3.1.-]
ESCO2 (135986484): N-acetyltransferase [K11268; EC 2.3.1.-]
DDX11 (135988084): chromosome transmission fidelity protein 1 [K11273; EC 5.6.2.7]
HDAC8 (135993417): histone deacetylase 8 [K11405; EC 3.5.1.98]
135988713: aurora kinase C-like [K11479; EC 2.7.11.1]
NDC80 (135985950): kinetochore protein NDC80 [K11547]
SGO1 (135985980): shugoshin-like 1 [K11580]
PPP2R5A (135987727): serine/threonine-protein phosphatase 2A regulatory subunit B' [K11584]
PPP2R5D (135987803): serine/threonine-protein phosphatase 2A regulatory subunit B' [K11584]
PPP2R5E (135988870): serine/threonine-protein phosphatase 2A regulatory subunit B' [K11584]
PPP2R5C (135989272): serine/threonine-protein phosphatase 2A regulatory subunit B' [K11584]
ANAPC13 (135991301): anaphase-promoting complex subunit 13 [K12456]
TGFB1 (136001092): transforming growth factor beta-1 [K13375]
TGFB2 (135987135): transforming growth factor beta-2 [K13376]
TGFB3 (135989944): transforming growth factor beta-3 [K13377]
MAD2L2 (135997333): mitotic spindle assembly checkpoint protein MAD2B [K13728]
YWHAZ (135985776): 14-3-3 protein beta/theta/zeta [K16197]
YWHAQ (135987525): 14-3-3 protein beta/theta/zeta [K16197]
YWHAB (135994924): 14-3-3 protein beta/theta/zeta [K16197]
YWHAH (135995310): 14-3-3 protein gamma/eta [K16198]
YWHAG (135995682): 14-3-3 protein gamma/eta [K16198]
RBL2 (135991907): retinoblastoma-like protein 2 [K16332]
E2F1 (135994885): transcription factor E2F1 [K17454]
CCNB2 (135992750): G2/mitotic-specific cyclin-B2 [K21770]
CCNB3 (135993670): G2/mitotic-specific cyclin-B3 [K21771]
TRIP13 (135985635): pachytene checkpoint protein 2 [K22399]
SMAD3 (135992378): mothers against decapentaplegic homolog 3 [K23605]
WAPL (135990934): wings apart-like protein [K25163]
ANAPC15 (135988931): anaphase-promoting complex subunit 15 [K25228]
ANAPC16 (135990839): anaphase-promoting complex subunit 16 [K25229]
MAD2L1BP (135986595): MAD2L1-binding protein [K26093]
MTBP (135985475): Mdm2-binding protein [K26116]
TICRR (135992477): Treslin [K26117]
